# RNA biosynthesis > transcriptional regulation > C2C2 transcription factor superfamily > GATA trancription factor families > transcription factor (A/B-GATA)

Organism: Aquilegia oxysepala
Source: MapMan bin assignment (PLAZA 5.0)

Genes assigned to this bin (23):
Aqoxy1G00027, Aqoxy1G00031, Aqoxy1G00495, Aqoxy1G01224, Aqoxy1G01689, Aqoxy2G02830, Aqoxy2G03831, Aqoxy3G00135, Aqoxy3G00136, Aqoxy3G00137, Aqoxy5G01500, Aqoxy5G01614, Aqoxy5G01948, Aqoxy5G02308, Aqoxy5G03668, Aqoxy6G00291, Aqoxy6G01126, Aqoxy6G02395, Aqoxy7G00780, Aqoxy7G01220, Aqoxy7G01462, Aqoxy7G03894, Aqoxy7G04050

Identifier: 15.5.1.3.1
Parent bin: RNA biosynthesis > transcriptional regulation > C2C2 transcription factor superfamily > GATA trancription factor families
